A KEGG organism pathway
Organism: Acidithiobacillus sp. YTS05 (Prokaryotes > Bacteria > other Pseudomonadota > Acidithiobacillus)
Projected from a reference pathway through KEGG orthologs, so not all of it need apply to this organism.

Genes:
- MQE22_10925: NADH-quinone oxidoreductase subunit
- MQE22_10920: NADH-quinone oxidoreductase subunit
- MQE22_10915: NADH-quinone oxidoreductase subunit

This pathway is Oxidative phosphorylation - Acidithiobacillus sp. YTS05.
KEGG pathway aciy00190
Class: Metabolism > Energy metabolism

Modules complete in this genome:
- NADH:quinone oxidoreductase, prokaryotes (M00144)
- Cytochrome o ubiquinol oxidase (M00417)
- F-type ATPase, prokaryotes and chloroplasts (M00157)
